Pcoprophilum (Penicillium-GEMs): [2Fe-2S] iron-sulfur cluster biosynthesis
Organism: Penicillium coprophilum
3 reactions and 3 genes.
The model file names no subsystems; reactions are grouped by the subsystem or pathway that their identifiers have in BiGG, VMH, KEGG or MetaCyc, so a group may be only a fragment of its pathway.

1. no name ENZRXN-21616
   a [chaperone-ATP]-[co-chaperone]-[scaffold protein-(2Fe-2S)] complex + an apo-iron-sulfur protein → a [chaperone-ADP]-[disordered-form scaffold protein] complex + an [2Fe-2S] cluster protein + an [Fe-S cluster biosynthesis co-chaperone] + phosphate  (CCO-CYTOSOL)
   Genes: PENSP1T00000007971

2. no name ENZRXN-21617
   ATP + a [chaperone-ADP]-[disordered-form scaffold protein] complex → a [disordered-form [Fe-S] cluster scaffold protein] + an [Fe-S cluster biosynthesis chaperone]-ATP + ADP  (CCO-CYTOSOL)
   Genes: PENSP1T00000008315

3. no name ENZRXN-23145
   L-cysteine + an [L-cysteine desulfurase] → an S-sulfanyl-[L-cysteine desulfurase] + L-alanine  (CCO-CYTOSOL)
   Genes: PENSP1T00000007946